# EPPK1
Organism: Homo sapiens
Evidence: text mining, prediction, high-throughput screens or automatic expansion of pathway diagrams; not curated as such by hand
Identifier: P58107
Protein name: Epiplakin

Text-mined or predicted regulation:
Transcription factors without a cited paper, each regulates transcription of EPPK1: CTCF, EGR1, ESR1, ETS1, FOXA1, GATA3, HNF4A, PRDM14 [PAZAR, DoRothEA confidence D]; KDM5B, MBD2, MBD3, NR2F1, TP63, ZNF592 [ReMap, DoRothEA confidence D]; TFAP2C [HOCOMOCO, PAZAR, DoRothEA confidence C]